Proline degradation in Parasphaerochaeta coccoides DSM 17374

Genome GCF_000208385.1 (Spirochaetota); 1 of 2 orthologous groups present.

- AdhE, Succinate-semialdehyde dehydrogenase (COG1012; EC 1.2.1.16): SPICO_RS01710 (WP_013738970.1, 895 aa), SPICO_RS04605 (WP_245523229.1, 476 aa)
  (1) succinate semialdehyde + NADP(+) + H2O = succinate + NADPH + 2 H(+). (2) succinate semialdehyde + NAD(+) + H2O = succinate + NADH + 2 H(+)
Not found in this genome: PutA (COG0506)
